One subsystem of AGORA2 Blautia producta ERR171261, a genome-scale metabolic model of Blautia producta ERR171261, version 2.01: 7 reactions and 5 genes.

1. acyl-carrier protein synthase, EC 2.7.8.7
   apoprotein + CoA => acyl carrier protein + H+ + adenosine 3,5-bismonophosphate(4-)  (cytosol)
   MetaNetX MNXR81542

2. 2 dehydropantoate 2 reductase, EC 1.1.1.169
   2-Dehydropantoate + H+ + NADPH <=> NADP+ + (R)-Pantoate  (cytosol)
   Genes: ERR171261.contigs.RAST.CDS.489 or ERR171261.contigs.RAST.CDS.2956
   MetaNetX MNXR1788

3. Pantothenate Kinase, EC 2.7.1.33
   ATP + (R)-Pantothenate => D-4-Phosphopantothenate + ADP + H+  (cytosol)
   Genes: ERR171261.contigs.RAST.CDS.1044
   Rhea 16376; KEGG R03018; MetaNetX MNXR103050

4. Phosphopantothenate-Cysteine Ligase, EC 6.3.2.-, 6.3.2.5
   D-4-Phosphopantothenate + ATP + L-cysteine => N-((R)-4-Phosphopantothenoyl)-L-cysteine + AMP + H+ + Diphosphate  (cytosol)
   Rhea 25159; KEGG R04230; MetaNetX MNXR103120

5. Phosphopantothenoylcysteine Decarboxylase, EC 4.1.1.36
   N-((R)-4-Phosphopantothenoyl)-L-cysteine + H+ => CO2 + Pantetheine 4-phosphate  (cytosol)
   Rhea 16796; KEGG R03269; MetaNetX MNXR103098

6. Phosphopantetheine Adenylyltransferase (Ec 2.7.7.3)
   ATP + H+ + Pantetheine 4-phosphate => Dephospho-CoA + Diphosphate  (cytosol)
   Genes: ERR171261.contigs.RAST.CDS.5956
   MetaNetX MNXR4514

7. Dephospho Coenzyme A Kinase, EC 2.7.1.24
   ATP + Dephospho-CoA => ADP + CoA + H+  (cytosol)
   Genes: ERR171261.contigs.RAST.CDS.2930
   Rhea 18248; KEGG R00130; MetaNetX MNXR97762

Genes: ERR171261.contigs.RAST.CDS.2930, ERR171261.contigs.RAST.CDS.489, ERR171261.contigs.RAST.CDS.2956, ERR171261.contigs.RAST.CDS.1044, ERR171261.contigs.RAST.CDS.5956

Subsystem: CoA synthesis